Mismatch repair - Clostridium saccharoperbutylacetonicum
KEGG pathway csr03430
Organism: Clostridium saccharoperbutylacetonicum (Prokaryotes > Bacteria > Clostridia > Clostridium)
The steps and any description are KEGG's general ones. This genome's genes are matched to them by orthology.
Class: Genetic Information Processing > Replication and repair

[Genes]
- mutS3 (Cspa_c32280): DNA mismatch repair protein MutS [K03555]
- mutS1 (Cspa_c10480): MutS2 protein MutS [K07456]
- mutS5 (Cspa_c56710): MutS2 protein MutS [K07456]
- mutL (Cspa_c32330): DNA mismatch repair protein MutL [K03572]
- pcrA (Cspa_c04630): ATP-dependent DNA helicase PcrA [K03657; EC 5.6.2.4]
- Cspa_c15590: ATP-dependent DNA helicase, UvrD/REP family [K03657; EC 5.6.2.4]
- rep (Cspa_c29480): ATP-dependent DNA helicase Rep [K03657; EC 5.6.2.4]
- helD1 (Cspa_c35900): helicase IV [K03657; EC 5.6.2.4]
- helD2 (Cspa_c40200): helicase IV [K03657; EC 5.6.2.4]
- helD3 (Cspa_c54600): helicase IV [K03657; EC 5.6.2.4]
- xseA (Cspa_c27450): exodeoxyribonuclease 7 large subunit XseA [K03601; EC 3.1.11.6]
- Cspa_c27460: exodeoxyribonuclease VII small subunit [K03602; EC 3.1.11.6]
- recJ2 (Cspa_c46020): single-stranded-DNA-specific exonuclease RecJ [K07462; EC 3.1.-.-]
- Cspa_c01370: single stranded DNA-binding protein [K03111]
- Cspa_c26660: single-stranded DNA-binding protein [K03111]
- ssb2 (Cspa_c55320): single-stranded DNA-binding protein 1 [K03111]
- ssb3 (Cspa_c58230): single-stranded DNA-binding protein 3 [K03111]
- dnaE (Cspa_135p00860): DNA polymerase III subunit alpha [K02337; EC 2.7.7.7]
- dnaE (Cspa_c55070): DNA polymerase III subunit alpha [K02337; EC 2.7.7.7]
- polC (Cspa_c30050): DNA polymerase III PolC-type [K03763; EC 2.7.7.7]
- dnaN (Cspa_c00020): DNA polymerase III subunit beta [K02338; EC 2.7.7.7]
- dnaX2 (Cspa_c56230): DNA polymerase III subunit gamma/tau [K02343; EC 2.7.7.7]
- holA (Cspa_c09030): DNA polymerase III, subunit delta [K02340; EC 2.7.7.7]
- dnaX1 (Cspa_c01530): DNA polymerase III gamma/tau subunit DnaX [K02341; EC 2.7.7.7]
- iII (Cspa_c10960): exonuclease RNase T and DNA polymerase III [K02342; EC 2.7.7.7]
- ligA (Cspa_c04640): DNA ligase LigA [K01972; EC 6.5.1.2]
- Cspa_c40510: mjaIIIM: modification methylase MjaIII [K06223; EC 2.1.1.72]
